Histidine metabolism in Roseovarius halotolerans CECT 8110
Subsystem of EMBL GEMs Roseovarius halotolerans CECT 8110, a genome-scale metabolic model of Roseovarius halotolerans CECT 8110. It holds 17 reactions and 20 genes.
The model file names no subsystems; reactions are grouped by the subsystem or pathway that their identifiers have in BiGG, VMH, KEGG or MetaCyc, so a group may be only a fragment of its pathway.

- Allantoate + H2O <=> (-)-Ureidoglycolate + Urea in the cytosol. Allantoate amidinohydrolase  reversible (EC 3.5.3.4), no gene assigned.
- ATP + Alpha-D-Ribose 5-phosphate <=> AMP + H+ + 5-Phospho-alpha-D-ribose 1-diphosphate in the cytosol. Phosphoribosylpyrophosphate synthetase (EC 2.7.6.1), encoded by WP_085818642.1.
- ATP + 5-Phospho-alpha-D-ribose 1-diphosphate => Diphosphate + 1-(5-Phosphoribosyl)-ATP in the cytosol. ATP phosphoribosyltransferase (EC 2.4.2.17), encoded by WP_085818359.1.
- H2O + 1-(5-Phosphoribosyl)-ATP => H+ + Diphosphate + 1-(5-Phosphoribosyl)-AMP in the cytosol. Phosphoribosyl-ATP pyrophosphatase (EC 3.6.1.31), encoded by WP_085816703.1 or WP_085818237.1.
- H2O + 1-(5-Phosphoribosyl)-AMP => 1-(5-Phosphoribosyl)-5-[(5-phosphoribosylamino)methylideneamino]imidazole-4-carboxamide in the cytosol. Phosphoribosyl-AMP cyclohydrolase (EC 3.5.4.19), encoded by WP_085816703.1 or WP_085818237.1.
- 1-(5-Phosphoribosyl)-5-[(5-phosphoribosylamino)methylideneamino]imidazole-4-carboxamide <=> 5-[(5-phospho-1-deoxyribulos-1-ylamino)methylideneamino]-1-(5-phosphoribosyl)imidazole-4-carboxamide in the cytosol. 1-(5-phosphoribosyl)-5-[(5-phosphoribosylamino)methylideneamino)imidazole-4-carboxamide isomerase (EC 5.3.1.16), encoded by WP_085816988.1 or WP_085818234.1.
- L-Glutamine + 5-[(5-phospho-1-deoxyribulos-1-ylamino)methylideneamino]-1-(5-phosphoribosyl)imidazole-4-carboxamide => 5-Amino-1-(5-Phospho-D-ribosyl)imidazole-4-carboxamide + D-erythro-1-(Imidazol-4-yl)glycerol 3-phosphate + L-Glutamate + H+ in the cytosol. Imidazole-glycerol-3-phosphate synthase (EC 4.1.3.-), encoded by WP_085818232.1 and WP_085818236.1.
- D-erythro-1-(Imidazol-4-yl)glycerol 3-phosphate => H2O + 3-(Imidazol-4-yl)-2-oxopropyl phosphate in the cytosol. Imidazoleglycerol-phosphate dehydratase (EC 4.2.1.19), encoded by WP_085818231.1.
- L-Glutamate + 3-(Imidazol-4-yl)-2-oxopropyl phosphate => 2-Oxoglutarate + L-Histidinol phosphate in the cytosol. Histidinol-phosphate transaminase (EC 2.6.1.9), encoded by WP_085815919.1.
- H2O + L-Histidinol phosphate => L-Histidinol + Phosphate in the cytosol. Histidinol-phosphatase (EC 3.1.3.15), encoded by WP_085818870.1.
- H2O + L-Histidinol + 2 Nicotinamide adenine dinucleotide => 3 H+ + L-Histidine + 2 Nicotinamide adenine dinucleotide - reduced in the cytosol. Histidinol dehydrogenase (EC 1.1.1.23), encoded by WP_085817138.1 or WP_085818665.1 or WP_085818842.1 or WP_085819187.1.
- L-Histidine => Ammonium + Urocanate in the cytosol. Histidase r (EC 4.3.1.3), encoded by WP_085819140.1.
- H2O + Urocanate => 4-Imidazolone-5-propanoate in the cytosol. Urocanase (EC 4.2.1.49), encoded by WP_085819144.1.
- H2O + 4-Imidazolone-5-propanoate => H+ + N-Formimidoyl-L-glutamate in the cytosol. Imidazolonepropionase (EC 3.5.2.7), encoded by WP_085819139.1.
- H+ + H2O + N-Formimidoyl-L-glutamate => L-Glutamate + Formamide in the cytosol. Formimidoylglutamase (EC 3.5.3.8), no gene assigned.
- 2 H+ + H2O + N-Formimidoyl-L-glutamate => Ammonia + N-Formyl-L-glutamate in the cytosol. FORGLUIH (EC 3.5.3.13), encoded by WP_085819182.1.
- H2O + N-Formyl-L-glutamate => Formate + L-Glutamate + 2 H+ in the cytosol. N-Formyl-L-glutamate amidohydrolase (EC 3.5.1.68), encoded by WP_085819141.1.